# External stimuli response > pathogen > defense mechanisms > systemic acquired resistance (SAR) > regulatory protein *(NIMIN1)

Organism: Solanum tuberosum
Source: MapMan bin assignment (Mercator4 v7, UniTato)

Genes assigned to this bin (5):
- Soltu.DM.01G025260
- Soltu.DM.01G040690
- Soltu.DM.03G034080
- Soltu.DM.05G002980
- Soltu.DM.06G028940

Identifier: 26.11.3.1.5
Parent bin: External stimuli response > pathogen > defense mechanisms > systemic acquired resistance (SAR)
